Organism: Neobacillus notoginsengisoli. Proteins placed by automatic annotation (unreviewed entries).

Member: glycerol-3-phosphate dehydrogenase [NAD(P)(+)] (EC 1.1.1.94); glycerol-3-phosphate dehydrogenase (NAD(+)) (EC 1.1.1.8). Genes: gpsA (D1B31_09920, A0A417YVH6)
  sn-glycerol 3-phosphate + NAD(+) = dihydroxyacetone phosphate + NADH + H(+) [RHEA:11092]
  sn-glycerol 3-phosphate + NADP(+) = dihydroxyacetone phosphate + NADPH + H(+) [RHEA:11096]
Member: heptaprenylglyceryl phosphate synthase (EC 2.5.1.n9). Genes: pcrB (D1B31_21375, A0A417YHQ4)
  sn-glycerol 1-phosphate + all-trans-heptaprenyl diphosphate = 3-heptaprenyl-sn-glycero-1-phosphate + diphosphate [RHEA:33495]

Pathway: glycerophospholipid metabolism (membrane lipid metabolism) in Neobacillus notoginsengisoli.
